Organism: Citrus clementina
Source: MapMan bin assignment (PLAZA 5.0)

Genes assigned to this bin (1):
- LOC18051479 (DNA polymerase eta)

MapMan bin: DNA damage response > DNA repair polymerase activities > DNA polymerase eta (POLH)
Identifier: 14.2.1
Parent bin: DNA damage response > DNA repair polymerase activities
